A KEGG organism pathway
Organism: Corynebacterium rhinophilum (Prokaryotes > Bacteria > Actinomycetota > Corynebacterium)
Projected from a reference pathway through KEGG orthologs, so not all of it need apply to this organism.
Only part of this genome's gene assignments is listed here.

## Reactions
* Aminoimidazole ribotide => 4-Amino-2-methyl-5-(phosphooxymethyl)pyrimidine. Aminoimidazole ribotide + S-Adenosyl-L-methionine <=> 4-Amino-2-methyl-5-(phosphooxymethyl)pyrimidine + 5'-Deoxyadenosine + L-Methionine + Formate + CO (R03472, EC 4.1.99.17). Catalysed by phosphomethylpyrimidine synthase: thiC (QP973_006040).
* Glycine => Iminoglycine. Glycine + Oxygen <=> Iminoglycine + Hydrogen peroxide (R07463, EC 1.4.3.19). Catalysed by glycine oxidase: thiO (QP973_006030).
* Thiamin monophosphate => Thiamine. Thiamin monophosphate + H2O <=> Thiamine + Orthophosphate (R02135, EC 3.1.3.100). Catalysed by ribosome biogenesis GTPase / thiamine phosphate phosphatase: rsgA (QP973_003340).
* 5-(2-Hydroxyethyl)-4-methylthiazole => 4-Methyl-5-(2-phosphooxyethyl)thiazole. ATP + 5-(2-Hydroxyethyl)-4-methylthiazole <=> ADP + 4-Methyl-5-(2-phosphooxyethyl)thiazole (R04448, EC 2.7.1.50). Catalysed by hydroxyethylthiazole kinase: thiM (QP973_006315).
* Thiamin diphosphate => Thiamin monophosphate. Thiamin diphosphate + H2O <=> Thiamin monophosphate + Orthophosphate (R00615, EC 3.6.1.-). Catalysed by ribosome biogenesis GTPase / thiamine phosphate phosphatase: rsgA.
* D-Glyceraldehyde 3-phosphate + Pyruvate => 1-Deoxy-D-xylulose 5-phosphate. Pyruvate + D-Glyceraldehyde 3-phosphate <=> 1-Deoxy-D-xylulose 5-phosphate + CO2 (R05636, EC 2.2.1.7). Catalysed by 1-deoxy-D-xylulose-5-phosphate synthase: dxs (QP973_007315).

The pathway described above: Thiamine metabolism - Corynebacterium rhinophilum
KEGG pathway crhn00730
Class: Metabolism > Metabolism of cofactors and vitamins

## Modules complete in this genome
* Thiamine salvage pathway, HMP/HET => TMP (M00899)
